Clusters of the STRING functional association network
Organism: Cricetulus griseus

Ezrin/radixin/moesin, and EBP50, C-terminal: Slc9a3r1, Slc9a3r2, Rdx, Podxl, Ezr, Msn
Mixed, incl. Nectin/Necl  trans heterodimerization, and CSPG repeat: Farp1, Arf4, I79_003514, Slc33a1, Sdcbp2, I79_006142, Sdcbp, Dscam, I79_009753, I79_011045, I79_012636, Ddr1, Alcam, I79_014935, Nectin3, Znf395, I79_019913, I79_020752, I79_021950, Nectin1, CgPICR_005921
Mixed, incl. Nectin/Necl  trans heterodimerization, and FARP1/FARP2/FRMD7, FERM domain C-lobe: Farp1, I79_003514, Sdcbp2, I79_006142, Sdcbp, Dscam, I79_011045, I79_012636, Alcam, Nectin3, Znf395, I79_019913, I79_021950, CgPICR_005921
Nectin/Necl  trans heterodimerization, and Regulation of mini excitatory postsynaptic potential: I79_003514, I79_011045, I79_012636, Nectin3, Znf395, CgPICR_005921
Mixed, incl. FARP1/FARP2/FRMD7, FERM domain C-lobe, and Lipoteichoic acid binding: Farp1, Sdcbp2, Sdcbp, Dscam, Alcam, I79_021950
Mixed, incl. CSPG repeat, and Thioester transport: Arf4, Slc33a1, I79_009753, Ddr1, I79_014935, I79_020752
Mixed, incl. Menorin, and Chordin-like protein 1/2: Fam151a, I79_004333, Nkain4, Fstl5, Zfp1, Casz1, Chrdl2
Mixed, incl. Signaling by ROBO receptors, and Netrin receptor activity: Enah, Tenm3, Flrt2, I79_001461, I79_001955, I79_001957, I79_001964, I79_002693, I79_003408, I79_003513, I79_003909, Adgrl2, Unc5b, Lrtm2, Tes, Lrrn2, Ntn4, I79_008095, I79_008374, Adgrl1, I79_010156, Robo1, I79_010159, Evl, I79_010940, I79_011042, I79_012060, Bcr, Vasp, I79_012990, I79_014682, Adgrl3, I79_015983, Ntn3, Unc5c, I79_019031, Lrrn3, I79_020369, I79_020591, Dscaml1, Lrrc15, IL16, Abl1, I79_023183, Olfm1, I79_024279, I79_024454, I79_024593, CgPICR_018703, I79_025087, I79_025090, I79_025170, I79_025173, I79_025360, I79_025363, I79_025408
Mixed, incl. Signaling by ROBO receptors, and Netrin receptor activity: Enah, I79_001955, I79_001957, I79_002693, I79_003408, I79_003909, Unc5b, Tes, Ntn4, I79_010156, Robo1, I79_010159, Evl, I79_012060, Bcr, Vasp, I79_012990, Ntn3, Unc5c, Dscaml1, Abl1, I79_024279, I79_024454, I79_024593, CgPICR_018703, I79_025090, I79_025170, I79_025173, I79_025360, I79_025363
Mixed, incl. Roundabout signaling pathway, and WASP homology region 1: Enah, I79_001955, I79_001957, I79_003408, Tes, I79_010156, Robo1, I79_010159, Evl, I79_012060, Bcr, Vasp, Abl1, I79_024593, CgPICR_018703, I79_025090, I79_025170, I79_025363
Roundabout signaling pathway, and Regulation of commissural axon pathfinding by SLIT and ROBO: I79_001955, I79_001957, I79_003408, I79_010156, Robo1, I79_010159, I79_012060, I79_024593, CgPICR_018703, I79_025090, I79_025170, I79_025363
Chemorepulsion involved in postnatal olfactory bulb interneuron migration, and ROBO receptors bind AKAP5: I79_003408, Robo1, I79_010159, I79_012060, I79_024593, I79_025170
WASP homology region 1, and Abr/Bcr: Enah, Tes, Evl, Bcr, Vasp, Abl1
Mixed, incl. Anterior/posterior axon guidance, and Negative regulation of SNARE complex assembly: I79_002693, I79_003909, Unc5b, Ntn4, I79_012990, Ntn3, Unc5c, Dscaml1, I79_024279, I79_024454, I79_025173, I79_025360
Anterior/posterior axon guidance, and Draxin: I79_002693, Unc5b, I79_012990, Ntn3, Unc5c, I79_025360
Mixed, incl. GPCR, family 2, latrophilin, C-terminal, and YD repeat: Tenm3, Flrt2, I79_001964, I79_003513, Adgrl2, Lrrn2, I79_008095, I79_008374, Adgrl1, I79_011042, Adgrl3, I79_015983, I79_019031, Lrrn3, I79_020369, I79_020591, Lrrc15, IL16, Olfm1, I79_025087
Mixed, incl. GPCR, family 2, latrophilin, C-terminal, and YD repeat: Tenm3, Flrt2, I79_001964, I79_003513, Adgrl2, Lrrn2, I79_008095, Adgrl1, I79_011042, Adgrl3, I79_015983, I79_019031, Lrrn3, I79_020369, I79_020591
Mixed, incl. GPCR, family 2, latrophilin, C-terminal, and YD repeat: Tenm3, I79_001964, Adgrl2, I79_008095, Adgrl1, Adgrl3, I79_015983, I79_019031, I79_020369, I79_020591
Mixed, incl. YD repeat, and Teneurin Intracellular Region: Tenm3, I79_001964, Adgrl2, Adgrl3, I79_015983
Mixed, incl. Receptor-type tyrosine-protein phosphatases, and MAM domain: Erc2, I79_001459, Ppm1m, Ptpru, I79_004799, Fam163a, I79_006442, Ptprs, I79_008197, I79_008490, Ptprt, I79_009306, I79_009530, Ptprm, Ppfia1, Slitrk3, Vasn, Il1rapl1, Slitrk5, Lrrc24, Ppfia3, Rep15, Ppfibp1, I79_017738, Lrrc4b, I79_020287, I79_020548, Ntng1, I79_021135, I79_021657, I79_022057, Lrfn5, I79_022411, I79_022444, I79_022455, Mamdc2, I79_022665, I79_022873, H671_3g9676
Receptor-type tyrosine-protein phosphatases, and Anchored component of presynaptic active zone membrane: Erc2, I79_001459, I79_004799, Ptprs, I79_008197, I79_008490, Ptprt, I79_009306, I79_009530, Ptprm, Ppfia1, Slitrk3, Vasn, Il1rapl1, Slitrk5, Lrrc24, Ppfia3, Rep15, Ppfibp1, I79_017738, Lrrc4b, Ntng1, I79_021135, I79_021657, Lrfn5, I79_022411, I79_022444, I79_022665
Receptor-type tyrosine-protein phosphatases, and Anchored component of presynaptic active zone membrane: Ptprs, I79_008197, Slitrk3, Vasn, Il1rapl1, Slitrk5, I79_017738, Ntng1, I79_021135, Lrfn5, I79_022665
Receptor-type tyrosine-protein phosphatases: I79_008197, Slitrk3, Il1rapl1, I79_017738, I79_022665
Mixed, incl. LAR-interacting protein, Liprin, and Active zone protein ELKS: Erc2, I79_001459, I79_004799, I79_008490, Ptprt, I79_009306, I79_009530, Ppfia1, Ppfia3, Rep15, Ppfibp1, I79_021657, I79_022444
Liprin-alpha, SAM domain repeat 3, and Liprin-beta, SAM domain repeat 1: I79_009306, I79_009530, Ppfia1, Ppfia3, Ppfibp1
Mixed, incl. Peptide cross-linking via chondroitin 4-sulfate glycosaminoglycan, and CSPG repeat: Ppm1m, Ptpru, Fam163a, I79_006442, I79_020287, I79_020548, I79_022057, I79_022455, Mamdc2, I79_022873, H671_3g9676
CSPG repeat, and Gamma-catenin binding: I79_006442, I79_020548, I79_022057, I79_022455, I79_022873
histidyl-tRNA aminoacylation, and threonyl-tRNA aminoacylation: Tars2, Tars3, Tars1, Hars1, I79_018640, Hars2
Mixed, incl. Channel activator activity, and SOCS box-like domain superfamily: Cdnf, Fam217b, Cpne4, Lrrc28, Lrrc20, Ccdc82, Gpalpp1, Fitm1, Lrrc30, Lrrc2, I79_016259, Lrrc10, Best3, Asb8, Asb12, Lrrc10b, Asb18, Lrrc14b, I79_025359, I79_025511
Mixed, incl. Channel activator activity, and ARMET-like: Cdnf, Fam217b, Lrrc28, Lrrc20, Lrrc30, I79_016259, Asb8, Asb12, Asb18, Lrrc14b, I79_025359, I79_025511
Channel activator activity, and SOCS box-like domain superfamily: Lrrc20, Asb12, Asb18, Lrrc14b, I79_025511
Mixed, incl. MamL-1 domain, and Fat storage-inducing transmembrane protein: Cpne4, Ccdc82, Gpalpp1, Fitm1, Lrrc2, Lrrc10, Best3, Lrrc10b
Mixed, incl. GPCR, family 2, orphan receptor, GPR1/GPR3/GPR5, and PKHA4-7, PH domain: I79_005587, Adgrg4, Slc26a9, I79_009726, Adgrf4, I79_016026, Adgrg3, Adgrg5, I79_019075, Adgra1
GPCR, family 2, orphan receptor, GPR1/GPR3/GPR5, and Pentraxin-related: Adgrg4, Adgrf4, Adgrg3, Adgrg5, I79_019075
Mixed, incl. Myeloid leukemia factor, and Extracellular matrix protein binding: I79_001172, Mlf2, I79_001826, I79_018858, Clec14a
Mixed, incl. Domain in meprin, A5, receptor protein tyrosine phosphatase mu (and others), and Folate import across plasma membrane: Slc46a1, Sfxn1, I79_005267, I79_007575, I79_009063, I79_010510, I79_010524, Mdga1, Rundc3a, I79_013138, I79_013874, I79_015092, I79_015127, Ces4a, Ntn5, Mdga2, I79_019626, I79_020570, Mamdc4, I79_023200, I79_023201, Folr1, I79_024182, I79_024184, I79_024321, I79_024829, SLC19A1
Mixed, incl. Domain in meprin, A5, receptor protein tyrosine phosphatase mu (and others), and Regulation of cellular response to hepatocyte growth factor stimulus: I79_005267, I79_009063, I79_010524, Mdga1, Rundc3a, I79_013138, I79_013874, I79_015092, I79_015127, Ces4a, Ntn5, Mdga2, I79_019626, I79_020570, Mamdc4, I79_023200, I79_023201, I79_024829
Mixed, incl. Regulation of synaptic membrane adhesion, and Regulation of cellular response to hepatocyte growth factor stimulus: I79_005267, I79_009063, I79_010524, Mdga1, Rundc3a, I79_013874, I79_015127, Ntn5, Mdga2, I79_020570, I79_024829
Mixed, incl. Regulation of cellular response to hepatocyte growth factor stimulus, and RUN domain-containing protein 3A/B: I79_005267, I79_010524, Mdga1, Rundc3a, Ntn5, I79_024829
Domain in meprin, A5, receptor protein tyrosine phosphatase mu (and others), and All-trans-retinyl-palmitate hydrolase, all-trans-retinol forming activity: Ces4a, I79_019626, Mamdc4, I79_023200, I79_023201
